Organism: Desertihabitans brevis. Proteins placed by automatic annotation (unreviewed entries).

Member: enoyl-[acyl-carrier-protein] reductase (NADH) (EC 1.3.1.9). Genes: DT076_03560 (A0A367YYC9)
  a 2,3-saturated acyl-[ACP] + NAD(+) = a (2E)-enoyl-[ACP] + NADH + H(+) [RHEA:10240]

Pathway: mycolic acid biosynthesis (lipid metabolism) in Desertihabitans brevis.
